Base excision repair - Nocardia brasiliensis
KEGG pathway nbr03410
Organism: Nocardia brasiliensis (Prokaryotes > Bacteria > Actinomycetota > Nocardia)
Derived from the reference map by orthology, which does not show that the pathway is active here.
Class: Genetic Information Processing > Replication and repair

Base excision repair (BER) is the predominant DNA damage repair pathway for the processing of small base lesions, derived from oxidation and alkylation damages. BER is normally defined as DNA repair initiated by lesion-specific DNA glycosylases and completed by either of the two sub-pathways: short-patch BER where only one nucleotide is replaced and long-patch BER where 2-13 nucleotides are replaced. Each sub-pathway of BER relies on the formation of protein complexes that assemble at the site of the DNA lesion and facilitate repair in a coordinated fashion. This process of complex formation appears to provide an increase in specificity and efficiency to the BER pathway, thereby facilitating the maintenance of genome integrity by preventing the accumulation of highly toxic repair intermediates.

Genes:
- O3I_001795: endonuclease III [K10773; EC 3.2.2.-, 4.2.99.18]
- O3I_031625: uracil-DNA glycosylase [K03648; EC 3.2.2.27]
- O3I_002425: A/G-specific adenine glycosylase [K03575; EC 3.2.2.31]
- O3I_010005: 3-methyladenine DNA glycosylase [K03652; EC 3.2.2.21]
- O3I_031510: formamidopyrimidine/5-formyluracil/5-hydroxymethyluracil DNA glycosylase [K10563; EC 3.2.2.23, 4.2.99.18]
- O3I_037790: DNA-formamidopyrimidine glycosylase [K10563; EC 3.2.2.23, 4.2.99.18]
- O3I_005555: DNA glycosylase [K05522; EC 3.2.2.-, 4.2.99.18]
- O3I_008715: DNA glycosylase [K05522; EC 3.2.2.-, 4.2.99.18]
- O3I_036160: regulatory protein ada [K13529; EC 3.2.2.21]
- O3I_035730: 3-methyladenine DNA glycosylase [K01246; EC 3.2.2.20]
- O3I_023520: DNA glycosylase [K03649; EC 3.2.2.28]
- O3I_019115: hypothetical protein [K21929; EC 3.2.2.27]
- O3I_037180: putative Uracil-DNA glycosylase [K21929; EC 3.2.2.27]
- O3I_005285: exodeoxyribonuclease [K01142; EC 3.1.11.2]
- O3I_039720: Exodeoxyribonuclease III XTHA (EXONUCLEASE III) (EXO III) (AP ENDONUCLEASE VI) [K01142; EC 3.1.11.2]
- O3I_035385: endonuclease IV [K01151; EC 3.1.21.2]
- O3I_012555: DNA polymerase I [K02335; EC 2.7.7.7]
- O3I_021955: DNA ligase [K01972; EC 6.5.1.2]
- ligA (O3I_032315): NAD-dependent DNA ligase LigA [K01972; EC 6.5.1.2]
